Organism: Olea europaea
Source: MapMan bin assignment (PLAZA 5.0)

ER export (53):
Oeu049823.1, Oeu033983.1, Oeu033758.1, Oeu055100.1, Oeu064167.1, Oeu038016.1, Oeu008465.1, Oeu041531.1, Oeu056445.2, Oeu032769.3, Oeu000641.1, Oeu064349.1, Oeu063938.1, Oeu047943.1, Oeu063745.1, Oeu025770.1, Oeu036982.1, Oeu040061.1, Oeu007942.1, Oeu024954.3, Oeu050476.1, Oeu002334.2, Oeu064810.3, Oeu023267.1, Oeu017985.1,
Oeu052276.1, Oeu049409.1, Oeu008892.1, Oeu040454.1, Oeu040377.1, Oeu040202.2, Oeu030640.3, Oeu032609.1, Oeu032442.1, Oeu031506.1, Oeu056796.1, Oeu026881.1, Oeu034312.1, Oeu043471.1, Oeu006547.2, Oeu045942.2, Oeu060491.1, Oeu005764.1, Oeu020429.3, Oeu026880.1, Oeu024971.3, Oeu059431.1, Oeu053426.1, Oeu014599.1, Oeu000017.1,
Oeu053263.1, Oeu007633.1, Oeu019796.1

Golgi-ER retrograde (58):
Oeu013241.1, Oeu060181.1, Oeu019542.1, Oeu046861.1, Oeu021514.2, Oeu063729.1, Oeu045917.5, Oeu028863.2, Oeu029824.1, Oeu055491.1, Oeu061488.3, Oeu046891.1, Oeu046237.2, Oeu001793.2, Oeu026184.1, Oeu039635.2, Oeu047739.1, Oeu003998.1, Oeu014108.2, Oeu014789.1, Oeu029123.1, Oeu025388.1, Oeu002493.1, Oeu024545.1, Oeu036204.1,
Oeu047363.4, Oeu020765.1, Oeu037298.1, Oeu055743.2, Oeu000139.1, Oeu042559.1, Oeu011636.2, Oeu055596.1, Oeu052702.4, Oeu001936.1, Oeu020932.1, Oeu056011.1, Oeu033482.1, Oeu060331.1, Oeu022486.1, Oeu054514.1, Oeu061214.1, Oeu040500.1, Oeu004630.1, Oeu032446.3, Oeu011931.1, Oeu003724.1, Oeu007915.2, Oeu003261.1, Oeu039877.1,
Oeu041634.1, Oeu010161.1, Oeu033979.1, Oeu045703.1, Oeu054786.1, Oeu062607.1, Oeu049088.1, Oeu007038.1

Post-Golgi (397):
Oeu032224.2, Oeu039476.1, Oeu022590.1, Oeu010987.1, Oeu048158.1, Oeu004685.1, Oeu032588.1, Oeu019442.1, Oeu029993.1, Oeu017718.1, Oeu033177.1, Oeu014323.2, Oeu006984.1, Oeu035643.1, Oeu044677.1, Oeu059710.2, Oeu053772.2, Oeu035461.1, Oeu028872.2, Oeu046054.1, Oeu038721.1, Oeu018052.1, Oeu024808.1, Oeu028052.1, Oeu050160.1,
Oeu007439.1, Oeu015936.3, Oeu041538.1, Oeu053565.1, Oeu063099.1, Oeu013110.1, Oeu039712.1, Oeu003855.1, Oeu060990.1, Oeu019273.1, Oeu036165.1, Oeu052454.1, Oeu022145.1, Oeu025223.1, Oeu020048.5, Oeu049910.1, Oeu059517.1, Oeu034861.1, Oeu010693.1, Oeu008377.1, Oeu038903.2, Oeu055167.3, Oeu000610.1, Oeu056769.1, Oeu016714.1,
Oeu007685.1, Oeu035631.1, Oeu012516.1, Oeu026606.2, Oeu020629.4, Oeu044512.1, Oeu053152.1, Oeu056145.2, Oeu005894.1, Oeu007118.1, Oeu056140.1, Oeu063487.1, Oeu042730.1, Oeu015640.1, Oeu000997.1, Oeu016752.1, Oeu001846.1, Oeu053125.1, Oeu013427.1, Oeu010542.1, Oeu005589.1, Oeu026741.1, Oeu010940.1, Oeu013165.1, Oeu028623.1,
Oeu038710.1, Oeu039582.2, Oeu061015.4, Oeu003642.1, Oeu060392.1, Oeu064302.1, Oeu024713.1, Oeu023056.3, Oeu057845.1, Oeu008985.1, Oeu019500.1, Oeu007635.2, Oeu024360.2, Oeu038402.1, Oeu049820.1, Oeu061923.1, Oeu043967.1, Oeu059720.1, Oeu055454.1, Oeu060146.1, Oeu047572.1, Oeu056068.1, Oeu054063.1, Oeu041196.1, Oeu001403.1,
Oeu050887.1, Oeu024366.1, Oeu029043.1, Oeu045665.1, Oeu021406.2, Oeu014377.2, Oeu008973.2, Oeu002612.1, Oeu015981.1, Oeu007743.2, Oeu062659.2, Oeu009672.1, Oeu010644.1, Oeu028815.1, Oeu009673.1, Oeu000792.2, Oeu005514.1, Oeu010228.1, Oeu030961.1, Oeu002239.1, Oeu038452.1, Oeu031780.1, Oeu030440.3, Oeu049304.1, Oeu027459.1,
Oeu040469.1, Oeu037180.2, Oeu063114.1, Oeu001346.1, Oeu022059.1, Oeu003870.1, Oeu028215.3, Oeu000143.1, Oeu041374.1, Oeu017885.1, Oeu035733.1, Oeu064155.1, Oeu014194.1, Oeu010899.1, Oeu064192.1, Oeu027166.1, Oeu013385.1, Oeu059514.1, Oeu038765.1, Oeu035134.1, Oeu057550.2, Oeu013088.1, Oeu044219.1, Oeu010635.1, Oeu020783.1,
Oeu058641.1, Oeu056729.1, Oeu005778.2, Oeu020898.1, Oeu037910.1, Oeu031084.1, Oeu052257.1, Oeu033808.1, Oeu016224.1, Oeu063614.1, Oeu008719.2, Oeu001464.1, Oeu023285.1, Oeu009096.2, Oeu058837.1, Oeu055087.1, Oeu027324.1, Oeu020667.2, Oeu060199.2, Oeu032010.1, Oeu004693.6, Oeu046072.2, Oeu043623.1, Oeu042339.1, Oeu008632.1,
Oeu020379.1, Oeu041181.1, Oeu022351.1, Oeu033843.4, Oeu052184.1, Oeu039114.1, Oeu019440.1, Oeu045174.1, Oeu001693.1, Oeu011340.2, Oeu035522.1, Oeu021989.1, Oeu059626.1, Oeu049169.1, Oeu008022.1, Oeu020043.2, Oeu017756.1, Oeu028257.1, Oeu054288.1, Oeu017626.1, Oeu028539.1, Oeu033876.1, Oeu042265.1, Oeu053851.1, Oeu056766.2,
Oeu025016.1, Oeu012343.5, Oeu001790.1, Oeu015850.1, Oeu035642.1, Oeu061452.1, Oeu053924.1, Oeu009388.2, Oeu025333.1, Oeu008955.1, Oeu001692.1, Oeu016294.1, Oeu020869.1, Oeu001748.1, Oeu060567.1, Oeu059917.1, Oeu000142.1, Oeu005291.2, Oeu018816.1, Oeu011033.1, Oeu001533.5, Oeu036246.1, Oeu057251.2, Oeu016760.1, Oeu008367.3,
Oeu012449.1, Oeu017735.1, Oeu030667.1, Oeu045618.1, Oeu059980.1, Oeu060338.1, Oeu043700.2, Oeu005322.1, Oeu015980.1, Oeu060952.2, Oeu006849.1, Oeu026176.1, Oeu027540.1, Oeu010900.1, Oeu023032.1, Oeu011693.1, Oeu039684.1, Oeu012619.1, Oeu042264.1, Oeu006314.1, Oeu014477.2, Oeu038931.1, Oeu010214.1, Oeu030188.3, Oeu004342.1,
Oeu060573.1, Oeu014700.1, Oeu016865.1, Oeu030429.1, Oeu046909.1, Oeu008799.1, Oeu035571.1, Oeu043159.1, Oeu052870.1, Oeu060147.1, Oeu061435.1, Oeu012542.1, Oeu041185.1, Oeu043494.2, Oeu063247.1, Oeu018503.1, Oeu056408.1, Oeu013203.2, Oeu020654.1, Oeu061888.2, Oeu060047.1, Oeu014701.1, Oeu036164.1, Oeu002452.1, Oeu016160.3,
Oeu017514.1, Oeu064475.1, Oeu051806.1, Oeu031625.1, Oeu064869.1, Oeu043148.1, Oeu001259.1, Oeu015711.3, Oeu063104.1, Oeu051545.1, Oeu015996.1, Oeu025829.1, Oeu039254.1, Oeu055511.1, Oeu029994.1, Oeu064194.1, Oeu013504.1, Oeu005984.1, Oeu029810.1, Oeu026946.1, Oeu053878.1, Oeu049039.1, Oeu050081.1, Oeu030767.1, Oeu055539.1,
Oeu028973.1, Oeu028253.1, Oeu008521.1, Oeu056634.1, Oeu009922.1, Oeu035936.1, Oeu013001.1, Oeu003723.1, Oeu046773.1, Oeu025522.1, Oeu017413.1, Oeu047122.2, Oeu036310.1, Oeu029109.1, Oeu033807.1, Oeu001605.1, Oeu034481.1, Oeu000546.1, Oeu011902.1, Oeu044676.1, Oeu034637.1, Oeu060944.2, Oeu016020.1, Oeu064554.1, Oeu022703.1,
Oeu041882.1, Oeu044192.2, Oeu019918.2, Oeu015179.2, Oeu063198.2, Oeu055769.1, Oeu053166.1, Oeu000486.1, Oeu046888.2, Oeu055968.1, Oeu027124.1, Oeu050301.1, Oeu035787.1, Oeu049914.1, Oeu062812.1, Oeu010441.2, Oeu017249.1, Oeu015900.1, Oeu024828.1, Oeu063849.1, Oeu053745.2, Oeu018978.1, Oeu015641.1, Oeu061135.1, Oeu001990.2,
Oeu018810.1, Oeu042349.1, Oeu019302.2, Oeu029992.1, Oeu019074.1, Oeu038215.1, Oeu050426.1, Oeu037755.1, Oeu021784.1, Oeu041298.1, Oeu020638.1, Oeu018438.1, Oeu063375.1, Oeu031876.1, Oeu009835.1, Oeu014396.2, Oeu008471.2, Oeu032670.1, Oeu001695.1, Oeu054313.1, Oeu019362.1, Oeu041216.1, Oeu051646.1, Oeu053126.1, Oeu026108.1,
Oeu007301.5, Oeu057045.1, Oeu031875.1, Oeu056524.1, Oeu045160.1, Oeu050427.1, Oeu033110.2, Oeu008733.1, Oeu006721.1, Oeu033646.1, Oeu055306.1, Oeu036123.1, Oeu059564.1, Oeu002511.1, Oeu016737.2, Oeu047367.1, Oeu063006.1, Oeu062671.1, Oeu014044.1, Oeu035598.1, Oeu048686.1, Oeu040198.2

Endocytic (95):
Oeu039033.2, Oeu002851.2, Oeu041994.1, Oeu055862.1, Oeu015298.1, Oeu036197.1, Oeu057341.1, Oeu013884.1, Oeu046563.1, Oeu001549.1, Oeu030318.1, Oeu050306.1, Oeu039675.2, Oeu027228.1, Oeu039721.1, Oeu007364.1, Oeu017091.1, Oeu062877.3, Oeu023984.1, Oeu022909.3, Oeu045244.1, Oeu064671.1, Oeu058668.1, Oeu007090.1, Oeu048474.1,
Oeu019272.1, Oeu018121.1, Oeu011740.1, Oeu035548.1, Oeu033054.1, Oeu007363.1, Oeu003404.1, Oeu049520.1, Oeu036638.3, Oeu031486.1, Oeu023917.1, Oeu055234.1, Oeu012557.1, Oeu060390.1, Oeu033299.1, Oeu016049.1, Oeu007998.4, Oeu023673.1, Oeu008293.1, Oeu017624.2, Oeu064205.1, Oeu054311.1, Oeu064676.1, Oeu018435.1, Oeu051614.1,
Oeu063202.1, Oeu000492.1, Oeu031700.1, Oeu062595.4, Oeu028160.1, Oeu048165.1, Oeu037875.1, Oeu045663.4, Oeu039115.1, Oeu057625.1, Oeu033805.1, Oeu026639.2, Oeu005992.1, Oeu047151.1, Oeu031866.1, Oeu041991.1, Oeu050086.1, Oeu003168.1, Oeu000335.2, Oeu000304.1, Oeu018230.2, Oeu026382.1, Oeu008292.1, Oeu064151.1, Oeu027886.1,
Oeu056871.1, Oeu029932.1, Oeu033889.1, Oeu009488.1, Oeu052811.1, Oeu052145.1, Oeu017691.1, Oeu006179.1, Oeu032969.1, Oeu017750.1, Oeu021465.1, Oeu002228.1, Oeu025852.1, Oeu009249.1, Oeu022626.1, Oeu055625.1, Oeu026273.1, Oeu036730.1, Oeu040563.2, Oeu001924.1

Exocytic (63):
Oeu029817.1, Oeu057899.1, Oeu042232.1, Oeu044549.2, Oeu040349.1, Oeu011939.2, Oeu029616.1, Oeu033277.1, Oeu005009.1, Oeu035360.1, Oeu042182.1, Oeu019843.1, Oeu053622.1, Oeu015218.3, Oeu005712.4, Oeu029692.2, Oeu014129.1, Oeu027630.1, Oeu006736.1, Oeu055802.1, Oeu007408.1, Oeu035650.1, Oeu022989.1, Oeu015217.1, Oeu061165.1,
Oeu024029.1, Oeu004413.1, Oeu009593.2, Oeu057876.1, Oeu029607.1, Oeu005146.2, Oeu050063.1, Oeu064560.1, Oeu016563.1, Oeu001192.1, Oeu053623.1, Oeu018537.1, Oeu051019.1, Oeu003272.3, Oeu030245.1, Oeu033874.1, Oeu040281.1, Oeu005582.1, Oeu000076.1, Oeu031648.2, Oeu013204.1, Oeu015606.1, Oeu020393.1, Oeu054117.1, Oeu056516.1,
Oeu014495.2, Oeu019271.1, Oeu058397.1, Oeu058520.1, Oeu053604.1, Oeu057900.1, Oeu016495.1, Oeu019777.1, Oeu057903.2, Oeu039623.2, Oeu011345.1, Oeu050647.1, Oeu036591.1

MapMan bin: Vesicle trafficking
Identifier: 22
Child terms with annotated genes: Vesicle trafficking > ER export trafficking (53); Vesicle trafficking > Golgi-ER retrograde trafficking (58); Vesicle trafficking > post-Golgi trafficking (397); Vesicle trafficking > endocytic trafficking (95); Vesicle trafficking > exocytic trafficking (63)
